Lipid metabolism > sphingolipid biosynthesis > ceramide kinase
Capsicum annuum, MapMan bin assignment (PLAZA 5.0)

Identifier: 5.4.13
Parent bin: Lipid metabolism > sphingolipid biosynthesis

Genes assigned to this bin (1):
- CAN.G610.10
